Transport, Inner Membrane in Micromonospora siamensis DSM 45097
Subsystem of EMBL GEMs Micromonospora siamensis DSM 45097, a genome-scale metabolic model of Micromonospora siamensis DSM 45097. It holds 113 reactions and 45 genes.
The model file names no subsystems; reactions are grouped by the subsystem or pathway that their identifiers have in BiGG, VMH, KEGG or MetaCyc, so a group may be only a fragment of its pathway.

1. 1,2 diacylglycerol transport via flipping (periplasm to cytoplasm, n-C12:0) (12DGR120tipp)
   1,2-Diacyl-sn-glycerol (didodecanoyl, n-C12:0) [periplasm] -> 1,2-Diacyl-sn-glycerol (didodecanoyl, n-C12:0) [cytosol]

2. 1,2 diacylglycerol transport via flipping (periplasm to cytoplasm, n-C14:0) (12DGR140tipp)
   1,2-Diacyl-sn-glycerol (ditetradecanoyl, n-C14:0) [periplasm] -> 1,2-Diacyl-sn-glycerol (ditetradecanoyl, n-C14:0) [cytosol]

3. 1,2 diacylglycerol transport via flipping (periplasm to cytoplasm, n-C14:1) (12DGR141tipp)
   1,2-Diacyl-sn-glycerol (ditetradec-7-enoyl, n-C14:1) [periplasm] -> 1,2-Diacyl-sn-glycerol (ditetradec-7-enoyl, n-C14:1) [cytosol]

4. 1,2 diacylglycerol transport via flipping (periplasm to cytoplasm, n-C16:0) (12DGR160tipp)
   1,2-Diacyl-sn-glycerol (dihexadecanoyl, n-C16:0) [periplasm] -> 1,2-Diacyl-sn-glycerol (dihexadecanoyl, n-C16:0) [cytosol]

5. 1,2 diacylglycerol transport via flipping (periplasm to cytoplasm, n-C16:1) (12DGR161tipp)
   1,2-Diacyl-sn-glycerol (dihexadec-9-enoyl, n-C16:1) [periplasm] -> 1,2-Diacyl-sn-glycerol (dihexadec-9-enoyl, n-C16:1) [cytosol]

6. 1,2 diacylglycerol transport via flipping (periplasm to cytoplasm, n-C18:0) (12DGR180tipp)
   1,2-Diacyl-sn-glycerol (dioctadecanoyl, n-C18:0) [periplasm] -> 1,2-Diacyl-sn-glycerol (dioctadecanoyl, n-C18:0) [cytosol]

7. 1,2 diacylglycerol transport via flipping (periplasm to cytoplasm, n-C18:1) (12DGR181tipp)
   1,2-Diacyl-sn-glycerol (dioctadec-11-enoyl, n-C18:1) [periplasm] -> 1,2-Diacyl-sn-glycerol (dioctadec-11-enoyl, n-C18:1) [cytosol]

8. 2-Acyl-sn-glycero-3-phosphoethanolamine (n-C12:0) transporter via facilitated diffusion (periplasm) (2AGPE120tipp)
   2-Acyl-sn-glycero-3-phosphoethanolamine (n-C12:0) [periplasm] -> 2-Acyl-sn-glycero-3-phosphoethanolamine (n-C12:0) [cytosol]

9. 2-Acyl-sn-glycero-3-phosphoethanolamine (n-C14:0) transporter via facilitated diffusion (periplasm) (2AGPE140tipp)
   2-Acyl-sn-glycero-3-phosphoethanolamine (n-C14:0) [periplasm] -> 2-Acyl-sn-glycero-3-phosphoethanolamine (n-C14:0) [cytosol]

10. 2-Acyl-sn-glycero-3-phosphoethanolamine (n-C14:1) transporter via facilitated diffusion (periplasm) (2AGPE141tipp)
   2-Acyl-sn-glycero-3-phosphoethanolamine (n-C14:1) [periplasm] -> 2-Acyl-sn-glycero-3-phosphoethanolamine (n-C14:1) [cytosol]

11. 2-Acyl-sn-glycero-3-phosphoethanolamine (n-C16:0) transporter via facilitated diffusion (periplasm) (2AGPE160tipp)
   2-Acyl-sn-glycero-3-phosphoethanolamine (n-C16:0) [periplasm] -> 2-Acyl-sn-glycero-3-phosphoethanolamine (n-C16:0) [cytosol]

12. 2-Acyl-sn-glycero-3-phosphoethanolamine (n-C16:1) transporter via facilitated diffusion (periplasm) (2AGPE161tipp)
   2-Acyl-sn-glycero-3-phosphoethanolamine (n-C16:1) [periplasm] -> 2-Acyl-sn-glycero-3-phosphoethanolamine (n-C16:1) [cytosol]

13. 2-Acyl-sn-glycero-3-phosphoethanolamine (n-C18:0) transporter via facilitated diffusion (periplasm) (2AGPE180tipp)
   2-Acyl-sn-glycero-3-phosphoethanolamine (n-C18:0) [periplasm] -> 2-Acyl-sn-glycero-3-phosphoethanolamine (n-C18:0) [cytosol]

14. 2-Acyl-sn-glycero-3-phosphoethanolamine (n-C18:1) transporter via facilitated diffusion (periplasm) (2AGPE181tipp)
   2-Acyl-sn-glycero-3-phosphoethanolamine (n-C18:1) [periplasm] -> 2-Acyl-sn-glycero-3-phosphoethanolamine (n-C18:1) [cytosol]

15. 2-Acyl-sn-glycero-3-phosphoglycerol (n-C14:0) transporter via facilitated diffusion (periplasm) (2AGPG140tipp)
   2-Acyl-sn-glycero-3-phosphoglycerol (n-C14:0) [periplasm] -> 2-Acyl-sn-glycero-3-phosphoglycerol (n-C14:0) [cytosol]

16. 2-Acyl-sn-glycero-3-phosphoglycerol (n-C14:1) transporter via facilitated diffusion (periplasm) (2AGPG141tipp)
   2-Acyl-sn-glycero-3-phosphoglycerol (n-C14:1) [periplasm] -> 2-Acyl-sn-glycero-3-phosphoglycerol (n-C14:1) [cytosol]

17. 2-Acyl-sn-glycero-3-phosphoglycerol (n-C16:0) transporter via facilitated diffusion (periplasm) (2AGPG160tipp)
   2-Acyl-sn-glycero-3-phosphoglycerol (n-C16:0) [periplasm] -> 2-Acyl-sn-glycero-3-phosphoglycerol (n-C16:0) [cytosol]

18. 4-hydroxybenzoaldehyde transport in via proton symport  (periplasm) (4HBALDt2pp)
   H+ [periplasm] + 4-Hydroxybenzaldehyde [periplasm] -> H+ [cytosol] + 4-Hydroxybenzaldehyde [cytosol]

19. 4 hydroxyphenylacetate transport in via proton symport periplasm (4HOXPACt2pp)
   H+ [periplasm] + 4-Hydroxyphenylacetate [periplasm] -> H+ [cytosol] + 4-Hydroxyphenylacetate [cytosol]
   Genes: WP_088971831.1

20. Acetate reversible transport via proton symport (periplasm) (ACt2rpp)
   Acetate [periplasm] + H+ [periplasm] <-> Acetate [cytosol] + H+ [cytosol]
   Genes: WP_088968957.1

21. Na+/Acetate symport (periplasm) (ACt4pp)
   Acetate [periplasm] + Sodium [periplasm] <-> Acetate [cytosol] + Sodium [cytosol]
   Genes: WP_088968957.1

22. D-alanyl-D-alanine (DalaDala) transport via ABC system (periplasm) (ALAALAabcpp)
   ATP [cytosol] + H2O [cytosol] + D-Alanyl-D-alanine [periplasm] -> ADP [cytosol] + D-Alanyl-D-alanine [cytosol] + H+ [cytosol] + Phosphate [cytosol]
   Genes: (WP_088968861.1 and WP_088968863.1 and WP_088968864.1 and WP_088971353.1 and WP_088973144.1) or (WP_088968863.1 and WP_088968864.1 and WP_088971353.1 and WP_088973144.1 and WP_088973145.1)

23. L-arabinose transport via proton antiport (periplasm) (ARBt3ipp)
   L-Arabinose [cytosol] + H+ [periplasm] -> H+ [cytosol] + L-Arabinose [periplasm]
   Genes: WP_088973830.1

24. L-arginine transport via ABC system (periplasm) (ARGabcpp), EC 3.6.3.21
   ATP [cytosol] + H2O [cytosol] + L-Arginine [periplasm] -> ADP [cytosol] + L-Arginine [cytosol] + H+ [cytosol] + Phosphate [cytosol]
   Genes: WP_088969511.1 and WP_088969512.1

25. Arginine/agmatine antiport (periplasm) (ARGAGMt7pp)
   Agmatine [cytosol] + L-Arginine [periplasm] <-> L-Arginine [cytosol] + Agmatine [periplasm]

26. L-aspartate transport in via proton symport (periplasm) (ASPt2pp)
   L-Aspartate [periplasm] + H+ [periplasm] -> L-Aspartate [cytosol] + H+ [cytosol]
   Genes: WP_088970310.1

27. Butanesulfonate transport via ABC system (periplasm) (BUTSO3abcpp)
   ATP [cytosol] + H2O [cytosol] + Butanesulfonate [periplasm] -> ADP [cytosol] + Butanesulfonate [cytosol] + H+ [cytosol] + Phosphate [cytosol]

28. Butyrate transport via proton symport, reversible (periplasm) (BUTt2rpp)
   Butyrate (n-C4:0) [periplasm] + H+ [periplasm] <-> Butyrate (n-C4:0) [cytosol] + H+ [cytosol]
   Genes: WP_088968957.1

29. Butyrate transport via sodium symport (periplasm) (BUTt4pp)
   Butyrate (n-C4:0) [periplasm] + Sodium [periplasm] -> Butyrate (n-C4:0) [cytosol] + Sodium [cytosol]
   Genes: WP_088968957.1

30. Benzaldehyde transport in via proton symport (periplasm) (BZALt2pp)
   H+ [periplasm] + Benzaldehyde [periplasm] -> H+ [cytosol] + Benzaldehyde [cytosol]

31. Cellobiose transport via PEPPyr PTS (CELBpts)
   Phosphoenolpyruvate [cytosol] + Cellobiose [extracellular space] -> Pyruvate [cytosol] + 6pgg c [cytosol]

32. Pyruvate reversible transport via proton symport (periplasm) (PYRt2rpp)
   H+ [periplasm] + Pyruvate [periplasm] <-> H+ [cytosol] + Pyruvate [cytosol]
   Genes: WP_088968957.1

33. L-Cysteinylglycine (Cys-Gly) transport via ABC system (periplasm) (CGLYabcpp)
   ATP [cytosol] + H2O [cytosol] + Cys-Gly [periplasm] -> ADP [cytosol] + Cys-Gly [cytosol] + H+ [cytosol] + Phosphate [cytosol]
   Genes: (WP_088968861.1 and WP_088968863.1 and WP_088968864.1 and WP_088971353.1 and WP_088973144.1) or (WP_088968863.1 and WP_088968864.1 and WP_088971353.1 and WP_088973144.1 and WP_088973145.1)

34. Copper transport via ABC system (periplasm) (CUabcpp), EC 3.6.3.4
   ATP [cytosol] + H2O [cytosol] + Cu2+ [periplasm] -> ADP [cytosol] + Cu2+ [cytosol] + H+ [cytosol] + Phosphate [cytosol]
   Genes: WP_088972682.1 and WP_088972683.1 and WP_088972684.1

35. L-cysteine export via facilitated transport (CYStpp)
   L-Cysteine [cytosol] -> L-Cysteine [periplasm]
   Genes: WP_088968885.1

36. Deoxyadenosine transport in via proton symport (periplasm) (DADNt2pp)
   Deoxyadenosine [periplasm] + H+ [periplasm] -> Deoxyadenosine [cytosol] + H+ [cytosol]

37. D-alanine transport in via proton symport (periplasm) (DALAt2pp)
   D-Alanine [periplasm] + H+ [periplasm] -> D-Alanine [cytosol] + H+ [cytosol]

38. D-arabinose transport via proton antiport (periplasm) (DARBt3ipp)
   H+ [periplasm] + D Arabinose [cytosol] -> H+ [cytosol] + D Arabinose [periplasm]
   Genes: WP_088971216.1 or WP_088973830.1

39. Deoxycytidine transport in via proton symport (periplasm) (DCYTt2pp)
   Deoxycytidine [periplasm] + H+ [periplasm] -> Deoxycytidine [cytosol] + H+ [cytosol]

40. Deoxyguanosine transport in via proton symport (periplasm) (DGSNt2pp)
   Deoxyguanosine [periplasm] + H+ [periplasm] -> Deoxyguanosine [cytosol] + H+ [cytosol]

41. Fatty-acid--CoA ligase (butanoate transport via vectoral Co-A coupling) (FACOAL40t2pp)
   ATP [cytosol] + Coenzyme A [cytosol] + Butyrate (n-C4:0) [periplasm] + H+ [periplasm] -> AMP [cytosol] + Butanoyl-CoA [cytosol] + H+ [cytosol] + Diphosphate [cytosol]
   Genes: WP_088971001.1

42. Enterochelin transport2 via ABC system periplasm (FEENTER2tpp)
   ATP [cytosol] + Enterochelin [cytosol] + H2O [cytosol] -> ADP [cytosol] + H+ [cytosol] + Phosphate [cytosol] + Enterochelin [periplasm]
   Genes: WP_088973110.1

43. Enterochelin transport (secretion) (FEENTERtpp)
   Enterochelin [cytosol] + H+ [periplasm] -> H+ [cytosol] + Enterochelin [periplasm]
   Genes: WP_088969488.1 or WP_088973715.1

44. D-galactose transport via ABC system (periplasm) (GALabcpp), EC 3.6.3.17
   ATP [cytosol] + H2O [cytosol] + D-Galactose [periplasm] -> ADP [cytosol] + D-Galactose [cytosol] + H+ [cytosol] + Phosphate [cytosol]
   Genes: WP_088969733.1 and WP_088972652.1 and WP_088973942.1

45. D-galactose transport in via proton symport (periplasm) (GALt2pp)
   D-Galactose [periplasm] + H+ [periplasm] -> D-Galactose [cytosol] + H+ [cytosol]
   Genes: WP_088973662.1

46. D-gluconate transport via proton symport, reversible (periplasm) (GLCNt2rpp)
   D-Gluconate [periplasm] + H+ [periplasm] <-> D-Gluconate [cytosol] + H+ [cytosol]
   Genes: WP_088970018.1

47. D-glucose transport in via proton symport (periplasm) (GLCt2pp)
   D-Glucose [periplasm] + H+ [periplasm] -> D-Glucose [cytosol] + H+ [cytosol]
   Genes: WP_088973662.1

48. D-glucuronate transport via proton symport, reversible (periplasm) (GLCURt2rpp)
   D-Glucuronate [periplasm] + H+ [periplasm] <-> D-Glucuronate [cytosol] + H+ [cytosol]
   Genes: WP_088973662.1

49. L-glutamine transport via ABC system (periplasm) (GLNabcpp), EC 3.6.3.21
   ATP [cytosol] + H2O [cytosol] + L-Glutamine [periplasm] -> ADP [cytosol] + L-Glutamine [cytosol] + H+ [cytosol] + Phosphate [cytosol]
   Genes: WP_088969511.1 and WP_088969512.1

50. L-glutamate transport via proton symport, reversible (periplasm) (GLUt2rpp)
   L-Glutamate [periplasm] + H+ [periplasm] <-> L-Glutamate [cytosol] + H+ [cytosol]
   Genes: WP_088970310.1

51. Glycerol transport via channel (periplasm) (GLYCtpp)
   Glycerol [cytosol] <-> Glycerol [periplasm]
   Genes: none (spontaneous)

52. Glutathione export via ABC system (cytoplasm to periplasm) (GTHRDabc2pp)
   ATP [cytosol] + Reduced glutathione [cytosol] + H2O [cytosol] -> ADP [cytosol] + H+ [cytosol] + Phosphate [cytosol] + Reduced glutathione [periplasm]
   Genes: WP_088973180.1

53. H2O transport via diffusion (periplasm) (H2Otpp)
   H2O [periplasm] <-> H2O [cytosol]
   Genes: WP_088970072.1 (can also be spontaneous)

54. Hydrogen transport diffusion (periplasm) (H2tpp)
   H2 [periplasm] <-> H2 [cytosol]
   Genes: none (spontaneous)

55. Hexanoate transport via proton symport, reversible (periplasm) (HEXt2rpp)
   H+ [periplasm] + Hexanoate (n-C6:0) [periplasm] <-> H+ [cytosol] + Hexanoate (n-C6:0) [cytosol]

56. L-histidine transport via ABC system (periplasm) (HISabcpp), EC 3.6.3.21
   ATP [cytosol] + H2O [cytosol] + L-Histidine [periplasm] -> ADP [cytosol] + H+ [cytosol] + L-Histidine [cytosol] + Phosphate [cytosol]
   Genes: WP_088969511.1 and WP_088969512.1

57. L-histidine reversible transport via proton symport (periplasm) (HISt2rpp)
   H+ [periplasm] + L-Histidine [periplasm] <-> H+ [cytosol] + L-Histidine [cytosol]

58. L-isoleucine transport via ABC system (periplasm) (ILEabcpp)
   ATP [cytosol] + H2O [cytosol] + L-Isoleucine [periplasm] -> ADP [cytosol] + H+ [cytosol] + L-Isoleucine [cytosol] + Phosphate [cytosol]
   Genes: (WP_088970898.1 and WP_088970900.1 and WP_088972280.1 and WP_088972282.1 and WP_088973883.1) or (WP_088970898.1 and WP_088970900.1 and WP_088972280.1 and WP_088973309.1 and WP_088973883.1) or (WP_088970898.1 and WP_088972280.1 and WP_088972281.1 and WP_088972282.1 and WP_088973883.1)

59. Lactose transport via proton aniport (periplasm) (LCTSt3ipp)
   Lactose [cytosol] + H+ [periplasm] -> H+ [cytosol] + Lactose [periplasm]
   Genes: WP_088973830.1

60. L-leucine transport via ABC system (periplasm) (LEUabcpp)
   ATP [cytosol] + H2O [cytosol] + L-Leucine [periplasm] -> ADP [cytosol] + H+ [cytosol] + L-Leucine [cytosol] + Phosphate [cytosol]
   Genes: (WP_088970898.1 and WP_088970900.1 and WP_088972280.1 and WP_088973883.1) or (WP_088970898.1 and WP_088970900.1 and WP_088972280.1 and WP_088972282.1 and WP_088973883.1) or (WP_088970898.1 and WP_088970900.1 and WP_088972280.1 and WP_088973309.1 and WP_088973883.1) or (WP_088970898.1 and WP_088972280.1 and WP_088972281.1 and WP_088972282.1 and WP_088973883.1)

61. Phosphatidate transport via ABC system (n-C12:0, periplasm) (PA120abcpp)
   ATP [cytosol] + H2O [cytosol] + 1,2-didodecanoyl-sn-glycerol 3-phosphate [cytosol] -> ADP [cytosol] + H+ [cytosol] + Phosphate [cytosol] + 1,2-didodecanoyl-sn-glycerol 3-phosphate [periplasm]
   Genes: WP_088972215.1

62. Phosphatidate transport via ABC system (n-C14:0, periplasm) (PA140abcpp)
   ATP [cytosol] + H2O [cytosol] + 1,2-ditetradecanoyl-sn-glycerol 3-phosphate [cytosol] -> ADP [cytosol] + H+ [cytosol] + Phosphate [cytosol] + 1,2-ditetradecanoyl-sn-glycerol 3-phosphate [periplasm]
   Genes: WP_088972215.1

63. Phosphatidate transport via ABC system (n-C14:1, periplasm) (PA141abcpp)
   ATP [cytosol] + H2O [cytosol] + 1,2-ditetradec-7-enoyl-sn-glycerol 3-phosphate [cytosol] -> ADP [cytosol] + H+ [cytosol] + Phosphate [cytosol] + 1,2-ditetradec-7-enoyl-sn-glycerol 3-phosphate [periplasm]
   Genes: WP_088972215.1

64. Phosphatidate transport via ABC system (n-C16:0, periplasm) (PA160abcpp)
   ATP [cytosol] + H2O [cytosol] + 1,2-dihexadecanoyl-sn-glycerol 3-phosphate [cytosol] -> ADP [cytosol] + H+ [cytosol] + Phosphate [cytosol] + 1,2-dihexadecanoyl-sn-glycerol 3-phosphate [periplasm]
   Genes: WP_088972215.1

65. Phosphatidate transport via ABC system (n-C16:1, periplasm) (PA161abcpp)
   ATP [cytosol] + H2O [cytosol] + 1,2-dihexadec-9-enoyl-sn-glycerol 3-phosphate [cytosol] -> ADP [cytosol] + H+ [cytosol] + Phosphate [cytosol] + 1,2-dihexadec-9-enoyl-sn-glycerol 3-phosphate [periplasm]
   Genes: WP_088972215.1

66. Phosphatidate transport via ABC system (n-C18:0, periplasm) (PA180abcpp)
   ATP [cytosol] + H2O [cytosol] + 1,2-dioctadecanoyl-sn-glycerol 3-phosphate [cytosol] -> ADP [cytosol] + H+ [cytosol] + Phosphate [cytosol] + 1,2-dioctadecanoyl-sn-glycerol 3-phosphate [periplasm]
   Genes: WP_088972215.1

67. Phosphatidate transport via ABC system (n-C18:1, periplasm) (PA181abcpp)
   ATP [cytosol] + H2O [cytosol] + 1,2-dioctadec-11-enoyl-sn-glycerol 3-phosphate [cytosol] -> ADP [cytosol] + H+ [cytosol] + Phosphate [cytosol] + 1,2-dioctadec-11-enoyl-sn-glycerol 3-phosphate [periplasm]
   Genes: WP_088972215.1

68. Phenylacetic acid transport via sodium symport MSF (PACt3)
   Sodium [periplasm] + Phenylacetic acid [periplasm] <-> Sodium [cytosol] + Phenylacetic acid [cytosol]

69. Phosphatidylethanolamine transport via ABC system (n-C12:0, periplasm) (PE120abcpp)
   ATP [cytosol] + H2O [cytosol] + Phosphatidylethanolamine (didodecanoyl, n-C12:0) [cytosol] -> ADP [cytosol] + H+ [cytosol] + Phosphate [cytosol] + Phosphatidylethanolamine (didodecanoyl, n-C12:0) [periplasm]
   Genes: WP_088972215.1 or WP_088973109.1

70. Phosphatidylethanolamine transport via ABC system (n-C14:0, periplasm) (PE140abcpp)
   ATP [cytosol] + H2O [cytosol] + Phosphatidylethanolamine (ditetradecanoyl, n-C14:0) [cytosol] -> ADP [cytosol] + H+ [cytosol] + Phosphate [cytosol] + Phosphatidylethanolamine (ditetradecanoyl, n-C14:0) [periplasm]
   Genes: WP_088972215.1

71. Phosphatidylethanolamine transport via ABC system (n-C14:1, periplasm) (PE141abcpp)
   ATP [cytosol] + H2O [cytosol] + Phosphatidylethanolamine (ditetradec-7-enoyl, n-C14:1) [cytosol] -> ADP [cytosol] + H+ [cytosol] + Phosphate [cytosol] + Phosphatidylethanolamine (ditetradec-7-enoyl, n-C14:1) [periplasm]
   Genes: WP_088972215.1

72. Phosphatidylethanolamine transport via ABC system (n-C16:0, periplasm) (PE160abcpp)
   ATP [cytosol] + H2O [cytosol] + Phosphatidylethanolamine (dihexadecanoyl, n-C16:0) [cytosol] -> ADP [cytosol] + H+ [cytosol] + Phosphate [cytosol] + Phosphatidylethanolamine (dihexadecanoyl, n-C16:0) [periplasm]
   Genes: WP_088972215.1 or WP_088973109.1

73. Phosphatidylethanolamine transport via ABC system (n-C16:1, periplasm) (PE161abcpp)
   ATP [cytosol] + H2O [cytosol] + Phosphatidylethanolamine (dihexadec-9enoyl, n-C16:1) [cytosol] -> ADP [cytosol] + H+ [cytosol] + Phosphate [cytosol] + Phosphatidylethanolamine (dihexadec-9enoyl, n-C16:1) [periplasm]
   Genes: WP_088972215.1 or WP_088973109.1

74. Phosphatidylethanolamine transport via ABC system (n-C18:0, periplasm) (PE180abcpp)
   ATP [cytosol] + H2O [cytosol] + Phosphatidylethanolamine (dioctadecanoyl, n-C18:0) [cytosol] -> ADP [cytosol] + H+ [cytosol] + Phosphate [cytosol] + Phosphatidylethanolamine (dioctadecanoyl, n-C18:0) [periplasm]
   Genes: WP_088972215.1 or WP_088973109.1

75. Phosphatidylethanolamine transport via ABC system (n-C18:1, periplasm) (PE181abcpp)
   ATP [cytosol] + H2O [cytosol] + Phosphatidylethanolamine (dioctadec-11-enoyl, n-C18:1) [cytosol] -> ADP [cytosol] + H+ [cytosol] + Phosphate [cytosol] + Phosphatidylethanolamine (dioctadec-11-enoyl, n-C18:1) [periplasm]
   Genes: WP_088972215.1 or WP_088973109.1

76. Phosphatidylglycerol transport via ABC system (n-C12:0, periplasm) (PG120abcpp)
   ATP [cytosol] + H2O [cytosol] + Phosphatidylglycerol (didodecanoyl, n-C12:0) [cytosol] -> ADP [cytosol] + H+ [cytosol] + Phosphate [cytosol] + Phosphatidylglycerol (didodecanoyl, n-C12:0) [periplasm]
   Genes: WP_088972215.1

77. Phosphatidylglycerol transport via ABC system (n-C14:0, periplasm) (PG140abcpp)
   ATP [cytosol] + H2O [cytosol] + Phosphatidylglycerol (ditetradecanoyl, n-C14:0) [cytosol] -> ADP [cytosol] + H+ [cytosol] + Phosphate [cytosol] + Phosphatidylglycerol (ditetradecanoyl, n-C14:0) [periplasm]
   Genes: WP_088972215.1

78. Phosphatidylglycerol transport via ABC system (n-C14:1, periplasm) (PG141abcpp)
   ATP [cytosol] + H2O [cytosol] + Phosphatidylglycerol (ditetradec-7-enoyl, n-C14:1) [cytosol] -> ADP [cytosol] + H+ [cytosol] + Phosphate [cytosol] + Phosphatidylglycerol (ditetradec-7-enoyl, n-C14:1) [periplasm]
   Genes: WP_088972215.1

79. Phosphatidylglycerol transport via ABC system (n-C16:0, periplasm) (PG160abcpp)
   ATP [cytosol] + H2O [cytosol] + Phosphatidylglycerol (dihexadecanoyl, n-C16:0) [cytosol] -> ADP [cytosol] + H+ [cytosol] + Phosphate [cytosol] + Phosphatidylglycerol (dihexadecanoyl, n-C16:0) [periplasm]
   Genes: WP_088972215.1

80. Phosphatidylglycerol transport via ABC system (n-C16:1, periplasm) (PG161abcpp)
   ATP [cytosol] + H2O [cytosol] + Phosphatidylglycerol (dihexadec-9-enoyl, n-C16:1) [cytosol] -> ADP [cytosol] + H+ [cytosol] + Phosphate [cytosol] + Phosphatidylglycerol (dihexadec-9-enoyl, n-C16:1) [periplasm]
   Genes: WP_088972215.1

81. Phosphatidylglycerol transport via ABC system (n-C18:0, periplasm) (PG180abcpp)
   ATP [cytosol] + H2O [cytosol] + Phosphatidylglycerol (dioctadecanoyl, n-C18:0) [cytosol] -> ADP [cytosol] + H+ [cytosol] + Phosphate [cytosol] + Phosphatidylglycerol (dioctadecanoyl, n-C18:0) [periplasm]
   Genes: WP_088972215.1

82. Phosphatidylglycerol transport via ABC system (n-C18:1, periplasm) (PG181abcpp)
   ATP [cytosol] + H2O [cytosol] + Phosphatidylglycerol (dioctadec-11-enoyl, n-C18:1) [cytosol] -> ADP [cytosol] + H+ [cytosol] + Phosphate [cytosol] + Phosphatidylglycerol (dioctadec-11-enoyl, n-C18:1) [periplasm]
   Genes: WP_088972215.1

83. Phosphatidylglycerophosphate transport via ABC system (n-C12:0, periplasm) (PGP120abcpp)
   ATP [cytosol] + H2O [cytosol] + Phosphatidylglycerophosphate (didodecanoyl, n-C12:0) [cytosol] -> ADP [cytosol] + H+ [cytosol] + Phosphate [cytosol] + Phosphatidylglycerophosphate (didodecanoyl, n-C12:0) [periplasm]
   Genes: WP_088972215.1 or WP_088973109.1

84. Phosphatidylglycerophosphate transport via ABC system (n-C14:0, periplasm) (PGP140abcpp)
   ATP [cytosol] + H2O [cytosol] + Phosphatidylglycerophosphate (ditetradecanoyl, n-C14:0) [cytosol] -> ADP [cytosol] + H+ [cytosol] + Phosphate [cytosol] + Phosphatidylglycerophosphate (ditetradecanoyl, n-C14:0) [periplasm]
   Genes: WP_088972215.1

85. Phosphatidylglycerophosphate transport via ABC system (n-C16:0, periplasm) (PGP160abcpp)
   ATP [cytosol] + H2O [cytosol] + Phosphatidylglycerophosphate (dihexadecanoyl, n-C16:0) [cytosol] -> ADP [cytosol] + H+ [cytosol] + Phosphate [cytosol] + Phosphatidylglycerophosphate (dihexadecanoyl, n-C16:0) [periplasm]
   Genes: WP_088972215.1 or WP_088973109.1

86. Phosphatidylglycerophosphate transport via ABC system (n-C16:1, periplasm) (PGP161abcpp)
   ATP [cytosol] + H2O [cytosol] + Phosphatidylglycerophosphate (dihexadec-9-enoyl, n-C16:1) [cytosol] -> ADP [cytosol] + H+ [cytosol] + Phosphate [cytosol] + Phosphatidylglycerophosphate (dihexadec-9-enoyl, n-C16:1) [periplasm]
   Genes: WP_088972215.1 or WP_088973109.1

87. Phosphatidylglycerophosphate transport via ABC system (n-C18:0, periplasm) (PGP180abcpp)
   ATP [cytosol] + H2O [cytosol] + Phosphatidylglycerophosphate (dioctadecanoyl, n-C18:0) [cytosol] -> ADP [cytosol] + H+ [cytosol] + Phosphate [cytosol] + Phosphatidylglycerophosphate (dioctadecanoyl, n-C18:0) [periplasm]
   Genes: WP_088972215.1 or WP_088973109.1

88. Phosphatidylglycerophosphate transport via ABC system (n-C18:1, periplasm) (PGP181abcpp)
   ATP [cytosol] + H2O [cytosol] + Phosphatidylglycerophosphate (dioctadec-11-enoyl, n-C18:1) [cytosol] -> ADP [cytosol] + H+ [cytosol] + Phosphate [cytosol] + Phosphatidylglycerophosphate (dioctadec-11-enoyl, n-C18:1) [periplasm]
   Genes: WP_088972215.1 or WP_088973109.1

89. Protoheme transport via ABC system (periplasm) (PHEMEabcpp), EC 3.6.3.41
   ATP [cytosol] + H2O [cytosol] + Protoheme [cytosol] -> ADP [cytosol] + H+ [cytosol] + Phosphate [cytosol] + Protoheme [periplasm]

90. Inorganic diphosphatase (one proton translocation) (periplasm) (PPA_1pp), EC 3.6.1.1
   H2O [cytosol] + Diphosphate [cytosol] -> 2 Phosphate [cytosol] + H+ [periplasm]
   Genes: WP_088969412.1

91. H+/Propionate symporter (periplasm) (PPAt2pp)
   H+ [periplasm] + Propionate (n-C3:0) [periplasm] -> H+ [cytosol] + Propionate (n-C3:0) [cytosol]
   Genes: WP_088968957.1

92. Na+/Propionate symporter (periplasm) (PPAt4pp)
   Sodium [periplasm] + Propionate (n-C3:0) [periplasm] -> Sodium [cytosol] + Propionate (n-C3:0) [cytosol]
   Genes: WP_088968957.1

93. L-Prolinylglycine (Pro-Gly) transport via ABC system (periplasm) (PROGLYabcpp)
   ATP [cytosol] + H2O [cytosol] + L-Prolinylglycine [periplasm] -> ADP [cytosol] + H+ [cytosol] + Phosphate [cytosol] + L-Prolinylglycine [cytosol]
   Genes: (WP_088968861.1 and WP_088968863.1 and WP_088968864.1 and WP_088971353.1 and WP_088973144.1) or (WP_088968863.1 and WP_088968864.1 and WP_088971353.1 and WP_088973144.1 and WP_088973145.1)

94. L-proline reversible transport via proton symport (periplasm) (PROt2rpp)
   H+ [periplasm] + L-Proline [periplasm] <-> H+ [cytosol] + L-Proline [cytosol]

95. Na+/Proline-L symporter (periplasm) (PROt4pp)
   Sodium [periplasm] + L-Proline [periplasm] -> Sodium [cytosol] + L-Proline [cytosol]
   Genes: WP_088972893.1

96. P XYLtpp (P_XYLtpp)
   P-methyltoluene [periplasm] <-> P-methyltoluene [cytosol]

97. Pyruvate transport via sodium symport (PYRt4pp)
   Sodium [periplasm] + Pyruvate [periplasm] -> Sodium [cytosol] + Pyruvate [cytosol]
   Genes: WP_088968957.1

98. D-ribose transport via ABC system (periplasm) (RIBabcpp), EC 3.6.3.17
   ATP [cytosol] + H2O [cytosol] + D-Ribose [periplasm] -> ADP [cytosol] + H+ [cytosol] + Phosphate [cytosol] + D-Ribose [cytosol]
   Genes: WP_088972654.1 or (WP_088969733.1 and WP_088972652.1 and WP_088973942.1)

99. Salmochelin S4 transport via ABC system periplasm (SALCHS4abcpp)
   ATP [cytosol] + H2O [cytosol] + Salmochelin-S4 [cytosol] -> ADP [cytosol] + H+ [cytosol] + Phosphate [cytosol] + Salmochelin-S4 [periplasm]
   Genes: WP_088973110.1

100. D Tartrate facilitated transport periplasm (TARTRDtpp)
   D-tartrate [periplasm] <-> D-tartrate [cytosol]

101. Thymidine transport in via proton symport (periplasm) (THMDt2pp)
   H+ [periplasm] + Thymidine [periplasm] <-> H+ [cytosol] + Thymidine [cytosol]

102. UHBZ1t LPAREN pp RPAREN (UHBZ1t_pp)
   H+ [periplasm] + 4-Hydroxybenzoate [periplasm] <-> 4-Hydroxybenzoate [cytosol] + H+ [cytosol]
   Genes: WP_088973689.1

103. Uracil transport in via proton symport (periplasm) (URAt2pp)
   H+ [periplasm] + Uracil [periplasm] -> H+ [cytosol] + Uracil [cytosol]
   Genes: WP_088970733.1

104. L-valine transport via ABC system (periplasm) (VALabcpp)
   ATP [cytosol] + H2O [cytosol] + L-Valine [periplasm] -> ADP [cytosol] + H+ [cytosol] + Phosphate [cytosol] + L-Valine [cytosol]
   Genes: (WP_088970898.1 and WP_088970900.1 and WP_088972280.1 and WP_088972282.1 and WP_088973883.1) or (WP_088970898.1 and WP_088970900.1 and WP_088972280.1 and WP_088973309.1 and WP_088973883.1) or (WP_088970898.1 and WP_088972280.1 and WP_088972281.1 and WP_088972282.1 and WP_088973883.1)

105. L-valine reversible transport via proton symport (periplasm) (VALt2rpp)
   H+ [periplasm] + L-Valine [periplasm] <-> H+ [cytosol] + L-Valine [cytosol]

106. Arsenate reversible transport via symport (periplasm) (ASO4rt2rpp)
   H+ [periplasm] + Arsenate [periplasm] <-> Arsenate [cytosol] + H+ [cytosol]
   Genes: WP_088968657.1

107. Arsenate transporter via sodium antiport (periplasm) (ASO4t4pp)
   Arsenate [cytosol] + Sodium [periplasm] -> Sodium [cytosol] + Arsenate [periplasm]

108. L-lysine transport via ABC system (periplasm) (LYSabcpp), EC 3.6.3.21
   ATP [cytosol] + H2O [cytosol] + L-Lysine [periplasm] -> ADP [cytosol] + H+ [cytosol] + L-Lysine [cytosol] + Phosphate [cytosol]
   Genes: WP_088969511.1 and WP_088969512.1

109. L-lysine transport out via proton antiport (cytoplasm to periplasm) (LYSt3pp)
   L-Lysine [cytosol] + H+ [periplasm] -> H+ [cytosol] + L-Lysine [periplasm]
   Genes: WP_088971535.1

110. Melibiose transport in via symport (periplasm) (MELIBt2pp)
   H+ [periplasm] + Melibiose [periplasm] -> H+ [cytosol] + Melibiose [cytosol]

111. Melibiose transport in via antiport (periplasm) (MELIBt3ipp)
   Melibiose [cytosol] + H+ [periplasm] -> H+ [cytosol] + Melibiose [periplasm]
   Genes: WP_088973830.1

112. L-threonine transport via ABC system (periplasm) (THRabcpp)
   ATP [cytosol] + H2O [cytosol] + L-Threonine [periplasm] -> ADP [cytosol] + H+ [cytosol] + Phosphate [cytosol] + L-Threonine [cytosol]
   Genes: (WP_088970898.1 and WP_088970900.1 and WP_088972280.1 and WP_088972282.1 and WP_088973883.1) or (WP_088970898.1 and WP_088970900.1 and WP_088972280.1 and WP_088973309.1 and WP_088973883.1) or (WP_088970898.1 and WP_088972280.1 and WP_088972281.1 and WP_088972282.1 and WP_088973883.1)

113. L-threonine efflux transport via proton antiport (periplasm) (THRt2pp)
   L-Threonine [cytosol] + H+ [periplasm] -> H+ [cytosol] + L-Threonine [periplasm]
   Genes: WP_088973741.1